Hexose metabolism in Perca fluviatilis

Class: Carbohydrate metabolism. Proteins placed by automatic annotation (unreviewed entries).

Member: aldose 1-epimerase (EC 5.1.3.3). Genes: PFLUV_G00227660 (A0A6A5EJN1)
  alpha-D-glucose = beta-D-glucose [RHEA:10264]
  alpha-D-galactose = beta-D-galactose [RHEA:28675]
Member: hexokinase (EC 2.7.1.1); glucokinase (EC 2.7.1.2). Genes: PFLUV_G00187800 (A0A6A5DV36), PFLUV_G00033620 (A0A6A5ETW7), PFLUV_G00002800 (A0A6A5FGA5), PFLUV_G00033630 (A0A6A5FIK3)
  D-glucose + ATP = D-glucose 6-phosphate + ADP + H(+) [RHEA:17825]
  a D-hexose + ATP = a D-hexose 6-phosphate + ADP + H(+) [RHEA:22740]
Member: hexokinase (EC 2.7.1.1); glucokinase (EC 2.7.1.2). Genes: PFLUV_G00073110 (A0A6A5EJC5), PFLUV_G00066560 (A0A6A5FG63)
  D-glucose + ATP = D-glucose 6-phosphate + ADP + H(+) [RHEA:17825]
  a D-hexose + ATP = a D-hexose 6-phosphate + ADP + H(+) [RHEA:22740]
  D-fructose + ATP = D-fructose 6-phosphate + ADP + H(+) [RHEA:16125]
